GDP-alpha-D-mannose biosynthesis in Steroidobacter agaridevorans

Class: Nucleotide-sugar biosynthesis. Proteins placed by automatic annotation (unreviewed entries).

Sub-pathway: GDP-alpha-D-mannose from alpha-D-mannose 1-phosphate (GTP route)
Step 1 of 1: mannose-1-phosphate guanylyltransferase (EC 2.7.7.13). Genes: xanB (GCM10011487_40350, A0A829YF37)
  alpha-D-mannose 1-phosphate + GTP + H(+) = GDP-alpha-D-mannose + diphosphate [RHEA:15229]
